Pathway: Arachidonic acid metabolism - Vicia villosa (hairy vetch)
KEGG pathway vvo00590
Organism: Vicia villosa (hairy vetch) (Eukaryotes > Plants > Eudicots > Pea family)
Genes are placed on KEGG's reference pathway by orthology. The organism may not use every step.
Class: Metabolism > Lipid metabolism

[Reactions]
- Phosphatidylcholine <=> Arachidonate. Phosphatidylcholine + H2O <=> 1-Acyl-sn-glycero-3-phosphocholine + Arachidonate (R01317, EC 3.1.1.4). Catalysed by secretory phospholipase A2: 131594257, 131604761.
- Prostaglandin H2 <=> Prostaglandin E2 (R02265, EC 5.3.99.3). Catalysed by microsomal prostaglandin-E synthase 2: 131594424.
- Prostaglandin E2 => Prostaglandin F2alpha. Prostaglandin F2alpha + NADP+ <=> Prostaglandin E2 + NADPH + H+ (R02581, EC 1.1.1.184, 1.1.1.189). Catalysed by carbonyl reductase 1: 131595958, 131600317, 131607995, 131623575, 131661028.
- Leukotriene A4 => Leukotriene B4. Leukotriene A4 + H2O <=> Leukotriene B4 (R03057, EC 3.3.2.6). Catalysed by leukotriene-A4 hydrolase: 131645803, 131645807.
- Leukotriene C4 => Leukotriene D4. Leukotriene C4 + H2O <=> Leukotriene D4 + L-Glutamate (R09875, EC 3.4.19.14). Catalysed by gamma-glutamyltranspeptidase / glutathione hydrolase / leukotriene-C4 hydrolase: 131616955, 131616956, 131628238, 131661427.
